Organism: Gloeothece verrucosa PCC 7822, genome GCF_000147335.1 (Cyanobacteriota); 6 of 9 orthologous groups of one pathway present.

- SecA, Preprotein translocase subunit SecA (COG0653): CYAN7822_RS10490 (WP_013322236.1, 934 aa)
- SecE, Preprotein translocase subunit SecE (COG0690): CYAN7822_RS13310 (WP_013322795.1, 78 aa)
- SecY, Preprotein translocase subunit SecY (COG0201): CYAN7822_RS24635 (WP_013324971.1, 439 aa)
- Srp, Signal recognition particle GTPase Srp/Ffh (COG0541): CYAN7822_RS05655 (WP_013321277.1, 487 aa)
- FtsY, Signal recognition particle GTPase FtsY (COG0552): CYAN7822_RS00795 (WP_013320328.1, 481 aa)
- YidC, Membrane protein insertase Oxa1/YidC/SpoIIIJ (COG0706): CYAN7822_RS13685 (WP_013322863.1, 382 aa)
Not found in this genome: SecB (COG1952), SecG (COG1314), Oxa1 (COG1422)

Pathway or system: Sec pathway.
